EMBL GEMs Acidovorax valerianellae DSM 16619: Purine and Pyrimidine Biosynthesis
Organism: Acidovorax valerianellae DSM 16619
25 reactions and 26 genes.
The model file names no subsystems; reactions are grouped by the subsystem or pathway that their identifiers have in BiGG, VMH, KEGG or MetaCyc, so a group may be only a fragment of its pathway.

- 5-amino-1-(5-phospho-D-ribosyl)imidazole-4-carboxylate ⇌ 5-phosphoribosyl-5-carboxyaminoimidazole in the cytosol. Phosphoribosylaminoimidazole carboxylase (mutase rxn) (EC 5.4.99.18), encoded by WP_092742907.1.
- L-Aspartate + Carbamoyl phosphate → N-Carbamoyl-L-aspartate + H+ + Phosphate in the cytosol. Aspartate carbamoyltransferase (EC 2.1.3.2), encoded by WP_092739114.1 or WP_092741658.1 or WP_092744389.1.
- (S)-Dihydroorotate + H2O ⇌ N-Carbamoyl-L-aspartate + H+ in the cytosol. Dihydroorotase (EC 3.5.2.3), encoded by WP_092741656.1 or WP_092745557.1.
- ATP + L-Glutamine + H2O + UTP → ADP + CTP + L-Glutamate + 2 H+ + Phosphate in the cytosol. CTP synthase (glutamine) (EC 6.3.4.2), encoded by WP_092744371.1.
- (S)-Dihydroorotate + Ubiquinone-8 → Orotate + Ubiquinol-8 in the cytosol. Dihydoorotic acid dehydrogenase (quinone8), encoded by WP_092739238.1.
- Orotidine 5'-phosphate + Diphosphate ⇌ Orotate + 5-Phospho-alpha-D-ribose 1-diphosphate in the cytosol. Orotate phosphoribosyltransferase (EC 2.4.2.10), encoded by WP_092745885.1.
- L-Glutamine + H2O + 5-Phospho-alpha-D-ribose 1-diphosphate → L-Glutamate + Diphosphate + 5-Phospho-beta-D-ribosylamine in the cytosol. Glutamine phosphoribosyldiphosphate amidotransferase (EC 2.4.2.14), encoded by WP_092744699.1.
- ATP + Glycine + 5-Phospho-beta-D-ribosylamine ⇌ ADP + N1-(5-Phospho-D-ribosyl)glycinamide + H+ + Phosphate in the cytosol. Phosphoribosylglycinamide synthase (EC 6.3.4.13), encoded by WP_092739566.1 or WP_092743963.1.
- 10-Formyltetrahydrofolate + N1-(5-Phospho-D-ribosyl)glycinamide ⇌ N2-Formyl-N1-(5-phospho-D-ribosyl)glycinamide + H+ + 5,6,7,8-Tetrahydrofolate in the cytosol. Phosphoribosylglycinamide formyltransferase (EC 2.1.2.2), encoded by WP_092740880.1.
- ATP + N2-Formyl-N1-(5-phospho-D-ribosyl)glycinamide + L-Glutamine + H2O → ADP + 2-(Formamido)-N1-(5-phospho-D-ribosyl)acetamidine + L-Glutamate + H+ + Phosphate in the cytosol. Phosphoribosylformylglycinamidine synthase (EC 6.3.5.3), encoded by WP_092743800.1.
- ATP + 2-(Formamido)-N1-(5-phospho-D-ribosyl)acetamidine → ADP + 5-amino-1-(5-phospho-D-ribosyl)imidazole + 2 H+ + Phosphate in the cytosol. Phosphoribosylaminoimidazole synthase (EC 6.3.3.1), encoded by WP_092740661.1.
- 5-amino-1-(5-phospho-D-ribosyl)imidazole + ATP + Bicarbonate → 5-phosphoribosyl-5-carboxyaminoimidazole + ADP + H+ + Phosphate in the cytosol. Phosphoribosylaminoimidazole carboxylase (EC 6.3.4.18), encoded by WP_092742904.1.
- 10-Formyltetrahydrofolate + 5-Amino-1-(5-Phospho-D-ribosyl)imidazole-4-carboxamide ⇌ 5-Formamido-1-(5-phospho-D-ribosyl)imidazole-4-carboxamide + 5,6,7,8-Tetrahydrofolate in the cytosol. Phosphoribosylaminoimidazolecarboxamide formyltransferase (EC 2.1.2.3), encoded by WP_092741686.1.
- H2O + IMP ⇌ 5-Formamido-1-(5-phospho-D-ribosyl)imidazole-4-carboxamide in the cytosol. IMP cyclohydrolase (EC 3.5.4.10), encoded by WP_092741686.1.
- ATP + Formate + N1-(5-Phospho-D-ribosyl)glycinamide → ADP + N2-Formyl-N1-(5-phospho-D-ribosyl)glycinamide + H+ + Phosphate in the cytosol. GAR transformylase-T (EC 2.1.2.-), encoded by WP_092746145.1.
- (S)-Dihydroorotate + Menaquinone 8 → Menaquinol 8 + Orotate in the cytosol. Dihydroorotic acid (menaquinone-8), encoded by WP_092739238.1.
- (S)-Dihydroorotate + O2 → Hydrogen peroxide + Orotate in the cytosol. Dihydoorotic acid dehydrogenase  irreversible (EC 1.3.99.11), encoded by WP_092739238.1.
- H+ + Orotidine 5'-phosphate → CO2 + UMP in the cytosol. Orotidine-5'-phosphate decarboxylase (EC 4.1.1.23), encoded by WP_092742570.1.
- 5-amino-1-(5-phospho-D-ribosyl)imidazole-4-carboxylate + L-Aspartate + ATP → (S)-2-[5-Amino-1-(5-phospho-D-ribosyl)imidazole-4-carboxamido]succinate + ADP + H+ + Phosphate in the cytosol. Phosphoribosylaminoimidazolesuccinocarboxamide synthase (EC 6.3.2.6), encoded by WP_092742917.1.
- (S)-2-[5-Amino-1-(5-phospho-D-ribosyl)imidazole-4-carboxamido]succinate ⇌ 5-Amino-1-(5-Phospho-D-ribosyl)imidazole-4-carboxamide + Fumarate in the cytosol. Adenylosuccinate lyase (EC 4.3.2.2), encoded by WP_092742598.1.
- N6-(1,2-Dicarboxyethyl)-AMP ⇌ AMP + Fumarate in the cytosol. Adenylsuccinate lyase (EC 4.3.2.2), encoded by WP_092742598.1.
- L-Aspartate + GTP + IMP → N6-(1,2-Dicarboxyethyl)-AMP + GDP + 2 H+ + Phosphate in the cytosol. Adenylosuccinate synthase (EC 6.3.4.4), encoded by WP_092744275.1.
- GMP + 2 H+ + Nicotinamide adenine dinucleotide phosphate - reduced → IMP + Nicotinamide adenine dinucleotide phosphate + Ammonium in the cytosol. GMP reductase (EC 1.7.1.7), encoded by WP_092740797.1.
- H2O + IMP + Nicotinamide adenine dinucleotide → H+ + Nicotinamide adenine dinucleotide - reduced + Xanthosine 5'-phosphate in the cytosol. IMP dehydrogenase (EC 1.1.1.205), encoded by WP_092744990.1 or WP_092745757.1.
- ATP + L-Glutamine + H2O + Xanthosine 5'-phosphate → AMP + L-Glutamate + GMP + 2 H+ + Diphosphate in the cytosol. GMP synthase (EC 6.3.5.2), encoded by WP_092745091.1.